Organism: Magnolia biondii
Source: MapMan bin assignment (PLAZA 5.0)

CERK1-LYK5 chitin receptor complex (2):
MBI01_g31982_MAGBIO MBI19_g16141_MAGBIO

Chitin receptor protein kinase (1):
MBI05_g05137_MAGBIO

Protein kinase (4):
MBI11_g29218_MAGBIO, MBI19_g26575_MAGBIO, MBI18_g17519_MAGBIO, MBI07_g36510_MAGBIO

MapMan bin: External stimuli response > pathogen > pattern-triggered immunity (PTI) network > fungal elicitor response
Identifier: 26.9.1.2
Parent bin: External stimuli response > pathogen > pattern-triggered immunity (PTI) network
Child terms with annotated genes: External stimuli response > pathogen > pattern-triggered immunity (PTI) network > fungal elicitor response > CERK1-LYK5 chitin receptor complex (2); External stimuli response > pathogen > pattern-triggered immunity (PTI) network > fungal elicitor response > chitin receptor protein kinase (CEBiP) (1); External stimuli response > pathogen > pattern-triggered immunity (PTI) network > fungal elicitor response > protein kinase (PBL27/RLCK185) (4)
